DNA damage response > mismatch repair (MMR) > MSH2-x mismatch repair heterodimer components > component MSH3
Carica papaya, MapMan bin assignment (PLAZA 5.0)

Identifier: 14.7.1.2
Parent bin: DNA damage response > mismatch repair (MMR) > MSH2-x mismatch repair heterodimer components

Genes assigned to this bin (1):
- Cpa.g.sc107.43
